Pyridoxal 5'-phosphate salvage in Tursiops truncatus

Class: Cofactor metabolism. Proteins placed by automatic annotation (unreviewed entries).

Sub-pathway: pyridoxal 5'-phosphate from pyridoxal
Step 1 of 1: pyridoxal kinase (EC 2.7.1.35). Genes: PDXK (A0A6J3RBC2)
  pyridoxal + ATP = pyridoxal 5'-phosphate + ADP + H(+) [RHEA:10224]
  pyridoxamine + ATP = pyridoxamine 5'-phosphate + ADP + H(+) [RHEA:25104]
  pyridoxine + ATP = pyridoxine 5'-phosphate + ADP + H(+) [RHEA:25108]

Sub-pathway: pyridoxal 5'-phosphate from pyridoxine 5'-phosphate
Step 1 of 1: pyridoxal 5'-phosphate synthase (EC 1.4.3.5). Genes: PNPO (A0A6J3QJE8)
  pyridoxine 5'-phosphate + O2 = pyridoxal 5'-phosphate + H2O2 [RHEA:15149]
  pyridoxamine 5'-phosphate + O2 + H2O = pyridoxal 5'-phosphate + H2O2 + NH4(+) [RHEA:15817]
